# Lipopolysaccharide biosynthesis - Helicobacter apodemus
KEGG pathway had00540
Organism: Helicobacter apodemus (Prokaryotes > Bacteria > Campylobacterota > Helicobacter)
Derived from the reference map by orthology, which does not show that the pathway is active here.
Only part of this genome's gene assignments is listed here.
Class: Metabolism > Glycan biosynthesis and metabolism

Reactions
  UDP-2,3-bis(3-hydroxytetradecanoyl)glucosamine => Lipid X. UDP-2,3-bis(3-hydroxytetradecanoyl)glucosamine + H2O <=> UMP + Lipid X (R04549, EC 3.6.1.54). Catalysed by UDP-2,3-diacylglucosamine hydrolase: CDV25_01940.
  UDP-2,3-bis(3-hydroxytetradecanoyl)glucosamine + Lipid X => Lipid A disaccharide. UDP-2,3-bis(3-hydroxytetradecanoyl)glucosamine + Lipid X <=> UDP + Lipid A disaccharide (R04606, EC 2.4.1.182). Catalysed by lipid-A-disaccharide synthase: lpxB (CDV25_03805).
  1-Dephospho-KDO2-lipid A => 1-PEtN-KDO2-lipid A. Phosphatidylethanolamine + 1-Dephospho-KDO2-lipid A <=> Diacylglycerol + 1-PEtN-KDO2-lipid A (R12202, EC 2.7.8.43). Catalysed by lipid A ethanolaminephosphotransferase: CDV25_01265.
  KDO2-lipid A => KDO2-lipid A 1-(2-aminoethyl diphosphate). Phosphatidylethanolamine + KDO2-lipid A <=> Diacylglycerol + KDO2-lipid A 1-(2-aminoethyl diphosphate) (R11555, EC 2.7.8.43). Catalysed by lipid A ethanolaminephosphotransferase: CDV25_01265.
  KDO2-lipid A 1-(2-aminoethyl diphosphate) => KDO2-lipid A 1,4'-bis(2-aminoethyl diphosphate). Phosphatidylethanolamine + KDO2-lipid A 1-(2-aminoethyl diphosphate) <=> Diacylglycerol + KDO2-lipid A 1,4'-bis(2-aminoethyl diphosphate) (R11557, EC 2.7.8.43). Catalysed by lipid A ethanolaminephosphotransferase: CDV25_01265.

Other genes on the map
  waaF (CDV25_00440): lipopolysaccharide heptosyltransferase II [K02843; EC 2.4.99.24]
  CDV25_00445: glycosyl transferase [K02844; EC 2.4.1.-]
  CDV25_09515: heptosyltransferase [K02849; EC 2.4.99.25]
